Glycolysis / Gluconeogenesis in unclassified Clostridiales 5 (metagenomic species pangenome msp_0761)
Subsystem of Gut microbiome atlas model msp_0761, a genome-scale metabolic model of unclassified Clostridiales 5 (metagenomic species pangenome msp_0761). It holds 17 reactions.
The model file names no subsystems; reactions are grouped by the subsystem or pathway that their identifiers have in BiGG, VMH, KEGG or MetaCyc, so a group may be only a fragment of its pathway.

1. ATP:oxaloacetate carboxy-lyase (transphosphorylating), EC 4.1.1.49
   ATP + Oxaloacetate + H+ → ADP + CO2 + Phosphoenolpyruvate  (cytosol)

2. ATP:pyruvate O2-phosphotransferase, EC 2.7.1.40
   ADP + Phosphoenolpyruvate → ATP + Pyruvate  (cytosol)

3. (S)-Lactate:NAD+ oxidoreductase, EC 1.1.1.27
   NADH + Pyruvate + H+ → NAD + L-Lactate  (cytosol)

4. pyruvate:ferredoxin 2-oxidoreductase (CoA-acetylating), EC 1.2.7.1
   CoA + Pyruvate + 2 Oxidizedferredoxin → CO2 + Acetyl-CoA + 2 H+ + 2 Reducedferredoxin  (cytosol)

5. acetyl-CoA:enzyme N6-(dihydrolipoyl)lysine S-acetyltransferase, EC 2.3.1.12
   Acetyl-CoA + Dihydrolipoamide ⇌ CoA + S-Acetyldihydrolipoamide  (cytosol)

6. 2-Phospho-D-glycerate hydro-lyase, EC 4.2.1.11
   2-Phospho-D-glycerate ⇌ H2O + Phosphoenolpyruvate  (cytosol)

7. Ethanol:NAD+ oxidoreductase, EC 1.1.1.1, 1.1.1.71
   NAD + Ethanol ⇌ NADH + H+ + Acetaldehyde  (cytosol)

8. alpha-D-Glucose 1-phosphate 1,6-phosphomutase, EC 5.4.2.2, 5.4.2.5
   Glucose-1-phosphate ⇌ D-glucose-6-phosphate  (cytosol)

9. alpha-D-Glucose 6-phosphate ketol-isomerase, EC 5.1.3.15, 5.3.1.9
   D-glucose-6-phosphate ⇌ beta-D-Glucose 6-phosphate  (cytosol)

10. beta-D-Glucose 6-phosphate ketol-isomerase, EC 5.3.1.9
   beta-D-Glucose 6-phosphate ⇌ D-fructose-6-phosphate  (cytosol)

11. D-Glyceraldehyde-3-phosphate ketol-isomerase, EC 5.3.1.1
   Glyceraldehyde3-phosphate ⇌ Glycerone-phosphate  (cytosol)

12. D-glyceraldehyde 3-phosphate:NADP+ oxidoreductase, EC 1.2.1.9
   H2O + NADP + Glyceraldehyde3-phosphate → NADPH + 2 H+ + 3-Phosphoglycerate  (cytosol)

13. 2-Phospho-D-glycerate 2,3-phosphomutase, EC 5.4.2.1, 5.4.2.4
   2-Phospho-D-glycerate ⇌ 3-Phosphoglycerate  (cytosol)

14. D-Glyceraldehyde-3-phosphate:NAD+ oxidoreductase(phosphorylating), EC 1.2.1.12, 1.2.1.13, 1.2.1.59
   NAD + Phosphate + Glyceraldehyde3-phosphate ⇌ NADH + 1,3-Bisphospho-D-glycerate  (cytosol)

15. ATP:3-phospho-D-glycerate 1-phosphotransferase, EC 2.7.2.3
   ADP + 1,3-Bisphospho-D-glycerate → ATP + H+ + 3-Phosphoglycerate  (cytosol)

16. alpha-D-Glucose 1-epimerase, EC 5.1.3.3
   D-Glucose ⇌ beta-D-Glucose  (cytosol)

17. ATP:D-glucose 6-phosphotransferase, EC 2.7.1.1, 2.7.1.2
   ATP + beta-D-Glucose → ADP + beta-D-Glucose 6-phosphate  (cytosol)